lupeol biosynthesis

Organism: Solanum pennellii
Source: SpennelliiCyc enzyme list, placed on PMN pathways by enzyme name (computationally predicted pathway/genome database)

Identifier: PWY-112
Pathway class: Triterpenoid Biosynthesis
Evidence in the reference record: experimental
References: PMID 10930257, 9883589

Summary (from the reference record of this pathway):
General Information: Thousands of nonsteroidal triterpenes have been identified and, in spite of their elusive functions, the ubiquity of these compounds among higher plants implies that they are essential. Lupeol is a pentacyclic triterpene present in plants but not fungi and animals. Lupeol displays anti-inflammatory properties when administered to rats, yet, unlike other non-steroidal anti-inflammatory drugs, had no antinociceptive, anti-pyretic and ulcerogenic actions [PMID 11378285]. Lupeol was also reported to be involved in apoptosis [PMID 14719056]. Key Notes on the Enzymes: Lupeol is synthesized by oxidosqualene cyclases from oxidosqualene. These enzymes catalyze the cyclization, rearrangement and deprotonation of oxidosqualene to simultaneously form a variety of triterpene compounds in varying amounts. The first lupeol synthase identified from Arabidopsis thaliana was thus shown to catalyze the formation of -not only- lupeol but lupan-3β,20-diol, β-amyrin, germanicol, taraxasterol and Ψ-taraxasterol [PMID 10930257].

Steps:
1. (3S)-2,3-epoxy-2,3-dihydrosqualene => lupeol (EC 5.4.99.41; RXN-111)
   enzyme: lupeol synthase, encoded by Sopen07g022320

Genes (1): Sopen07g022320
